Pathway: Phenylalanine metabolism - Arsenophonus nasoniae
KEGG pathway ans00360
Organism: Arsenophonus nasoniae (Prokaryotes > Bacteria > Enterobacteria > Arsenophonus)
The steps and any description are KEGG's general ones. This genome's genes are matched to them by orthology.
Class: Metabolism > Amino acid metabolism

Reactions
- Phenylpyruvate <=> L-Phenylalanine. L-Phenylalanine + 2-Oxoglutarate <=> Phenylpyruvate + L-Glutamate (R00694, EC 2.6.1.1, 2.6.1.57). Catalysed by aspartate aminotransferase: aspC (ArsFIN_13880); aromatic-amino-acid transaminase: tyrB (ArsFIN_38070).
